Ubiquinone and other terpenoid-quinone biosynthesis in unclassified Clostridiales Family XIII. Incertae Sedis (metagenomic species pangenome msp_0707)
Subsystem of Gut microbiome atlas model msp_0707, a genome-scale metabolic model of unclassified Clostridiales Family XIII. Incertae Sedis (metagenomic species pangenome msp_0707). It holds 7 reactions.
The model file names no subsystems; reactions are grouped by the subsystem or pathway that their identifiers have in BiGG, VMH, KEGG or MetaCyc, so a group may be only a fragment of its pathway.

1. L-Tyrosine:2-oxoglutarate aminotransferase (rxn00527), EC 2.6.1.1, 2.6.1.1, 2.6.1.9, 2.6.1.5, 2.6.1.57, 2.6.1.9
   2-Oxoglutarate + L-Tyrosine <-> L-Glutamate + p-hydroxyphenylpyruvate  (cytosol)

2. 2-octaprenyl-6-hydroxyphenol methylase (rxn03395), EC 2.1.1.64
   S-Adenosyl-L-methionine + 2-Octaprenyl-6-hydroxyphenol -> S-Adenosyl-homocysteine + H+ + 2-Octaprenyl-6-methoxyphenol  (cytosol)

3. 3-demethylubiquinone-9 3-o-methyltransferase (rxn11946), EC 2.1.1.64
   S-Adenosyl-L-methionine + 2-Octaprenyl-3-methyl-5-hydroxy-6-methoxy-1,4-benzoquinone <-> S-Adenosyl-homocysteine + Ubiquinone-8  (cytosol)

4. S-adenosyl-L-methionine:3-polyprenylcatechol 1-O-methyltransferase (rxn14029), EC 2.1.1.-
   S-Adenosyl-L-methionine + 3-Polyprenylcatechol <-> S-Adenosyl-homocysteine + 2-Polyprenyl-6-methoxyphenol  (cytosol)

5. rxn05023, EC 3.1.2.-
   H2O + 1,4-Dihydroxy-2-naphthoyl-CoA -> CoA + H+ + 1-4-Dihydroxy-2-naphthoate  (cytosol)

6. rxn07332, EC 2.1.1.-, 2.1.1.295
   S-Adenosyl-L-methionine + 2-Methyl-6-phytylquinol -> S-Adenosyl-homocysteine + H+ + 2,3-Dimethyl-5-phytylquinol  (cytosol)

7. 2-succinyl-6-hydroxy-2,4-cyclohexadiene-1-carboxylate synthase (rxn11703), EC 4.2.99.20
   2-Succinyl-5-enolpyruvyl-6-hydroxy-3-cyclohexene-1-carboxylate -> Pyruvate + SHCHC  (cytosol)